Organism: Sphingomonas jatrophae. Proteins placed by automatic annotation (unreviewed entries).

Sub-pathway: UDP from UMP (UMPK route)
Step 1 of 1: UMP kinase (EC 2.7.4.22). Genes: pyrH (SAMN05192580_0636, A0A1I6JQT1)
  UMP + ATP = UDP + ADP [RHEA:24400]

Sub-pathway: CTP from UDP
Step 2 of 2: CTP synthase (glutamine hydrolyzing) (EC 6.3.4.2). Genes: pyrG (SAMN05192580_0151, A0A1I6JDT2)
  UTP + L-glutamine + ATP + H2O = CTP + L-glutamate + ADP + phosphate + 2 H(+) [RHEA:26426]
  L-glutamine + H2O = L-glutamate + NH4(+) [RHEA:15889]
  UTP + NH4(+) + ATP = CTP + ADP + phosphate + 2 H(+) [RHEA:16597]

Pathway: CTP biosynthesis via de novo pathway (pyrimidine metabolism) in Sphingomonas jatrophae.
